Adaptive Immune System

Organism: Bos taurus
Source: Reactome R-BTA-1280218; GO: adaptive immune response (GO:0002250)

Inferred computationally, by protein orthology, from the curated human pathway; names of forms and residue numbers follow that pathway's proteins.

Part of: Immune System
Sub-pathways:
- Class I MHC mediated antigen processing & presentation
- Costimulation by the CD28 family
- MHC class II antigen presentation
- Immunoregulatory interactions between a Lymphoid and a non-Lymphoid cell
- B Cell Activation
- Rap1 signalling
- TCR signaling
- Butyrophilin (BTN) family interactions

References, PMID: 21682741, 11861602, 16551257

Genes (sub-pathways included) (731): 6591, 7335, 9758, A0A3Q1LJT8, A0A3Q1LKV0, A0A3Q1LNF8, A0A3Q1LPB9, A0A3Q1LRW6, A0A3Q1LSE7, A0A3Q1LUB2, A0A3Q1LUM6, A0A3Q1LX01, A0A3Q1LZ56, A0A3Q1M0V8, A0A3Q1M3D2, A0A3Q1M5A4, A0A3Q1M862, A0A3Q1M8C3, A0A3Q1M952, A0A3Q1MA43, A0A3Q1MAE8, A0A3Q1MBF2, A0A3Q1MD45, A0A3Q1MDP9, A0A3Q1MEU7, A0A3Q1MG36, A0A3Q1MI49, A0A3Q1MIV3, A0A3Q1MKI4, A0A3Q1MLJ0, A0A3Q1MLL9, A0A3Q1MLW5, A0A3Q1MM88, A0A3Q1MNF5, A0A3Q1MNS5, A0A3Q1MP64, A0A3Q1MQR6, A0A3Q1MR28, A0A3Q1MSP7, A0A3Q1MT21, A0A3Q1MTX6, A0A3Q1MUW5, A0A3Q1MUW6, A0A3Q1MUX0, A0A3Q1MYX4, A0A3Q1N2F7, A0A3Q1N2T8, A0A3Q1N7K2, A0A3Q1NBN7, A0A3Q1NCA5, A0A3Q1NNM6, A0A3S5ZPB2, A0A452DJK3, ACTR10, ACTR1A, ACTR1B, ADRM1, ANAPC1, ANAPC10, ANAPC11, ANAPC13, ANAPC2, ANAPC4, ANAPC5, ANAPC7, AP1B1, AP1M1, AP1M2, AP1S1, AP1S2, AP1S3, AP2A1, AP2A2, AP2B1, AP2M1, AP2S1, AREL1, ARF1, ARIH2, ASB1, ASB10, ASB11, ASB13, ASB14, ASB15, ASB17, ASB4, ASB5, ASB6, ASB7, ASB8, ASB9, ASH2L, ATG7, B2M, B3GNT3, BCL10, BLMH, BLNK, BOLA-DMA, BOLA-DMB, BOLA-DOA, BOLA-DOB, BOLA-DQA1, BOLA-DQA2, BOLA-DQB1, BOLA-DRA, BOLA-DRB2, BOLA-DRB3, BOLA-DYA, BOLA-DYB, BTBD1, BTBD6, BTK, BTN1A1, BTNL2, BTNL9, BoLA, C3, CALR, CANX, CBLL1, CCND1, CD101, CD19, CD1B5, CD200, CD200R1, CD207, CD22, CD247, CD274, CD28, CD300LB, CD300LF, CD300LG, CD33, CD36, CD3D, CD3E, CD3G, CD4, CD40, CD40LG, CD74, CD79A, CD79B, CD80, CD81, CD8A, CD8B, CD99, CDC16, CDC20, CDC23, CDC26, CDC27, CDC42, CDK4, CENPE, CHUK, CLEC4G, CLTA, CLTC, COLEC12, COPS5, CRTAM, CSK, CSNK2A1, CSNK2A2, CSNK2B, CTLA4, CTSA, CTSB, CTSD, CTSF, CTSH, CTSK, CTSS, CTSV, CUL1, CUL2, CUL3, CUL5, CUL7, CXADR, CYBA, CYBB, DAD1, DAPP1, DCTN1, DCTN2, DCTN3, DCTN4, DCTN6, DDOST, DERL1, DERL2, DERL3, DET1, DNM1, DNM3, DTX3L, DYNC1H1, DYNC1I1, DYNC1LI1, DYNC1LI2, DYNLL1, DYNLL2, E1B762, E1B7N8, E1B7S4, E1B896, E1B975, E1B986, E1BAA6, E1BBI7, E1BDE9, E1BHL3, E1BI37, E1BKE3, E1BKZ8, E1BL10, E1BL49, E1BL53, E1BLJ5, E1BM22, E1BPI9, E1BPK0, EED, ELOB, ELOC, ERAP1, ERAP2, ERLEC1, ERLIN1, ERLIN2, EZH2, F1MBP3, F1MC47, F1MCP5, F1MFL6, F1MFU4, F1MGI2, F1MJU1, F1MRN2, F1MYF9, F1N455, F1N4Y5, F1N610, F1N6G1, F2Z4E8, F2Z4G5, F6RPS1, F6RVN5, F7VJN2, FBXL12, FBXL13, FBXL14, FBXL15, FBXL16, FBXL19, FBXL20, FBXL21, FBXL4, FBXL5, FBXL7, FBXO10, FBXO11, FBXO15, FBXO2, FBXO22, FBXO30, FBXO31, FBXO32, FBXO4, FBXO40, FBXO41, FBXO44, FBXO6, FBXO7, FBXO9, FBXW2, FBXW4, FBXW5, FBXW7, FBXW8, FBXW9, FCGR1A, FKBP1A, FYB1, FYN, FZR1, G3MWH4, G3MWU6, G3MXG1, G3MXG7, G3MXH2, G3MXJ6, G3MXL0, G3MXT2, G3MYB1, G3MZR4, G3N011, G3N080, G3N0F3, G3N0L9, G3N1E4, G3N1G0, G3N1R5, G3N2K2, G3N2X5, G3N3L9, G3X7K3, G5E513, G5E5X5, G5E6I9, G5E6T5, GAN, GLMN, GRAP2, GRB2, GSK3B, H2AC12, H2AC20, H2AC21, H2AC6, H2AJ, H2AZ2, H2B, H2BC13, H2BC26, H3-3A, H4C3, HACE1, HCST, HECTD2, HECTD3, HECW2, HERC2, HERC3, HERC4, HERC5, HERC6, HSPA5, HUWE1, ICAM3, ICAM5, ICOS, ICOSLG, IFI30, IKBKB, IKBKG, ITCH, ITGA4, ITGAL, ITGAV, ITGB1, ITGB2, ITGB5, ITGB7, ITK, ITPR1, ITPR2, ITPR3, JAK1, JAML, KBTBD13, KBTBD6, KBTBD7, KBTBD8, KCTD6, KCTD7, KEAP1, KIF11, KIF15, KIF20A, KIF22, KIF2B, KIF5A, KIF5B, KLC1, KLC2, KLC3, KLC4, KLHL11, KLHL13, KLHL2, KLHL20, KLHL21, KLHL22, KLHL25, KLHL3, KLHL41, KLHL42, KLHL5, KLHL9, KLRB1, KLRF1, KLRK1, KMT2A, KMT2C, KRAS, LAG3, LAT, LCK, LCP2, LGMN, LMO7, LNX1, LOC100336795, LOC100850276, LOC107131749, LOC107131750, LOC112441484, LOC112443864, LOC112444847, LOC115945173, LOC132342121, LOC509972, LOC512286, LOC512869, LOC515418, LOC528006, LOC528919, LOC618463, LOC777594, LOC783508, LONRF1, LRR1, LRRC41, LTN1, LYN, MAGT1, MALT1, MAP3K14, MAP3K7, MAP3K8, MEX3C, MGRN1, MIB2, MKRN1, MRC1, MRC2, MTMR8, MYLIP, NCF1, NCF2, NCK1, NCR3, NECTIN2, NEDD4, NEK2, NFATC1, NFATC2, NFATC3, NFKB1, NFKBIA, NFKBIB, NFKBIE, NPDC1, NPEPPS, NRAS, OS9, OSBPL1A, OSTC, PAG1, PAK1, PAK2, PAK3, PDCD1LG2, PDIA3, PDPK1, PIANP, PIK3AP1, PIK3CA, PIK3CB, PIK3CD, PIK3CG, PIK3R1, PIK3R2, PIK3R3, PIK3R5, PIK3R6, PILRA, PJA1, PJA2, PLCG2, PPL, PPP2CA, PPP2CB, PPP2R1A, PPP2R1B, PPP2R5A, PPP2R5B, PPP2R5C, PPP2R5D, PPP2R5E, PPP3CA, PPP3CB, PPP3R1, PRKAA1, PRKAA2, PRKAB1, PRKACA, PRKAG1, PRKAG2, PRKAG3, PRKCB, PRKCQ, PRKG1, PRKN, PSMA1, PSMA2, PSMA3, PSMA4, PSMA5, PSMA6, PSMA7, PSMB1, PSMB10, PSMB2, PSMB3, PSMB4, PSMB5, PSMB6, PSMB7, PSMB8, PSMB9, PSMC1, PSMC2, PSMC3, PSMC4, PSMC5, PSMC6, PSMD1, PSMD11, PSMD12, PSMD13, PSMD14, PSMD2, PSMD3, PSMD6, PSMD7, PSMD8, PSME1, PSME2, PTEN, PTPN11, PTPN22, PTPN6, PTPRC, PTPRJ, RACGAP1, RAP1A, RAP1B, RAP1GAP, RAP1GAP2, RAPGEF3, RAPGEF4, RASGRP1, RASGRP2, RASGRP3, RBBP4, RBBP5, RBBP6, RBBP7, RBCK1, RCHY1, REL, RELA, RILP, RIPK2, RNF111, RNF114, RNF115, RNF123, RNF126, RNF130, RNF138, RNF14, RNF144B, RNF182, RNF185, RNF19A, RNF19B, RNF217, RNF220, RNF25, RNF34, RNF4, RNF41, RNF5, RNF6, RNF7, RPN1, RPN2, RPS27A, SAR1B, SEC13, SEC23A, SEC24A, SEC24B, SEC24C, SEC24D, SEC31A, SEL1L, SH3GL2, SH3KBP1, SH3RF1, SIAH1, SIAH2, SIGLEC1, SIGLEC10, SIGLEC6, SIPA1, SKP1, SKP2, SLAMF6, SLAMF7, SMURF1, SMURF2, SNAP23, SOCS1, SOCS3, SOS1, SPOP, SPSB1, SPSB2, SPSB4, SPTBN2, SRC, STIM1, STT3A, STT3B, STUB1, SUZ12, SYK, TAB2, TAP1, TAP2, TAPBP, TMEM258, TPP2, TRAF6, TRAT1, TREM1, TREM2, TREML1, TREML2, TRIM11, TRIM21, TRIM32, TRIM36, TRIM37, TRIM39, TRIM4, TRIM41, TRIM50, TRIM63, TRIM69, TRIM71, TRIM9, TRIP12, TRPC1, TUSC3, TWIN, UBA1, UBA3, UBA5, UBA52, UBA6, UBA7, UBAC1, UBB, UBC, UBE2A, UBE2B, UBE2C, UBE2D1, UBE2D2, UBE2D3, UBE2E1, UBE2E3, UBE2F, UBE2G2, UBE2H, UBE2J1, UBE2J2, UBE2K, UBE2L3, UBE2L6, UBE2M, UBE2N, UBE2O, UBE2Q1, UBE2Q2, UBE2R2, UBE2S, UBE2U, UBE2V1, UBE2W, UBE2Z, UBE3A, UBE3B, UBE3C, UBE3D, UBE4A, UBR1, UBR2, UBR4, UFL1, ULBP13, ULBP17, ULBP21, UNKL, VAMP8, VAV1, VCAM1, VCP, WDR5, WSB1, WWP1, XDH, YES1, YWHAB, YWHAG, YWHAZ, ZAP70, ZNRF1, ZNRF2